IMP biosynthesis via salvage pathway in Planococcus citreus

Class: Purine metabolism. Proteins placed by automatic annotation (unreviewed entries).

Sub-pathway: IMP from hypoxanthine
Step 1 of 1: hypoxanthine phosphoribosyltransferase (EC 2.4.2.8). Genes: DFR62_3472 (A0A497YLM8)
  GMP + diphosphate = guanine + 5-phospho-alpha-D-ribose 1-diphosphate [RHEA:25424]
  IMP + diphosphate = hypoxanthine + 5-phospho-alpha-D-ribose 1-diphosphate [RHEA:17973]
